A KEGG organism pathway
Organism: Phragmites australis (common reed) (Eukaryotes > Plants > Monocots > Grass family)
Projected from a reference pathway through KEGG orthologs, so not all of it need apply to this organism.

Reaction sequence 1 (genes listed for only part of it):
1. 1-Phosphatidyl-D-myo-inositol => 1-Phosphatidyl-1D-myo-inositol 4-phosphate. ATP + 1-Phosphatidyl-D-myo-inositol <=> ADP + 1-Phosphatidyl-1D-myo-inositol 4-phosphate (R03361, EC 2.7.1.67). Catalysed by phosphatidylinositol 4-kinase A: 133913146, 133915607; phosphatidylinositol 4-kinase B: 133886800, 133900639.
2. 1-Phosphatidyl-1D-myo-inositol 4-phosphate => 1-Phosphatidyl-D-myo-inositol 4,5-bisphosphate. ATP + 1-Phosphatidyl-1D-myo-inositol 4-phosphate <=> ADP + 1-Phosphatidyl-D-myo-inositol 4,5-bisphosphate (R03469, EC 2.7.1.68). Catalysed by 1-phosphatidylinositol-4-phosphate 5-kinase: 133891579, 133893408, 133900532, 133905104, 133906357, 133912101, 133912536, 133913106, 133913125, 133915630, 133915645, 133916077, 133916480, 133920137, 133920883.
3. 1-Phosphatidyl-D-myo-inositol 4,5-bisphosphate => D-myo-Inositol 1,4,5-trisphosphate. 1-Phosphatidyl-D-myo-inositol 4,5-bisphosphate + H2O <=> D-myo-Inositol 1,4,5-trisphosphate + 1,2-Diacyl-sn-glycerol (R03435, EC 3.1.4.11). Catalysed by phosphatidylinositol phospholipase C, delta: 133885736, 133892740, 133905008, 133906268, 133916332, 133928377.
4. D-myo-Inositol 1,4,5-trisphosphate => 1D-myo-Inositol 1,3,4,5-tetrakisphosphate. Reaction R03433. No gene is listed for this step.

Reaction sequence 2 (genes listed for only part of it):
1. 1D-myo-Inositol 1,3,4-trisphosphate => 1D-myo-Inositol 1,3,4,6-tetrakisphosphate. ATP + 1D-myo-Inositol 1,3,4-trisphosphate <=> ADP + 1D-myo-Inositol 1,3,4,6-tetrakisphosphate (R03429, EC 2.7.1.159). Catalysed by inositol-1,3,4-trisphosphate 5/6-kinase / inositol-tetrakisphosphate 1-kinase: 133903031, 133903379, 133907550, 133907641, 133911962, 133913206, 133915540, 133918914; inositol-1,3,4-trisphosphate 5/6-kinase: 133897383, 133902233.
2. 1D-myo-Inositol 1,3,4,6-tetrakisphosphate => 1D-myo-Inositol 1,3,4,5,6-pentakisphosphate. Reaction R03478. No gene is listed for this step.
3. 1D-myo-Inositol 1,3,4,5,6-pentakisphosphate => Phytic acid. Phytic acid + ADP <=> 1D-myo-Inositol 1,3,4,5,6-pentakisphosphate + ATP (R05202, EC 2.7.1.158). Catalysed by inositol-pentakisphosphate 2-kinase: 133925169.

Further reactions:
  1D-myo-Inositol 1,3,4,5-tetrakisphosphate => 1D-myo-Inositol 1,3,4-trisphosphate. 1D-myo-Inositol 1,3,4,5-tetrakisphosphate + H2O <=> 1D-myo-Inositol 1,3,4-trisphosphate + Orthophosphate (R03430, EC 3.1.3.56). Catalysed by type I inositol polyphosphate 5-phosphatase IP5P1/2: 133897417, 133901700.
  1D-myo-Inositol 1,3,4-trisphosphate => D-myo-Inositol 3,4-bisphosphate. 1D-myo-Inositol 1,3,4-trisphosphate + H2O <=> D-myo-Inositol 3,4-bisphosphate + Orthophosphate (R03427, EC 3.1.3.57). Catalysed by 3'(2'), 5'-bisphosphate nucleotidase / inositol polyphosphate 1-phosphatase: 133904845.
  1D-myo-Inositol 3-phosphate => myo-Inositol. 1D-myo-Inositol 3-phosphate + H2O <=> myo-Inositol + Orthophosphate (R01187, EC 3.1.3.25). Catalysed by myo-inositol-1(or 4)-monophosphatase: 133922601; inositol-phosphate phosphatase / L-galactose 1-phosphate phosphatase: 133912831; inositol-phosphate phosphatase / L-galactose 1-phosphate phosphatase / histidinol-phosphatase: 133931074.
  1-Phosphatidyl-D-myo-inositol => Inositol 1-phosphate. 1-Phosphatidyl-D-myo-inositol + H2O <=> Inositol 1-phosphate + 1,2-Diacyl-sn-glycerol (R03332, EC 3.1.4.11, 3.1.4.3). Catalysed by phospholipase C: 133894801, 133900830, 133909621, 133913690, 133913803, 133915097, 133928947; phosphatidylinositol phospholipase C, delta: 133885736, 133892740, 133905008, 133906268, 133916332, 133928377.
  Inositol 1-phosphate => myo-Inositol. Inositol 1-phosphate + H2O <=> myo-Inositol + Orthophosphate (R01185, EC 3.1.3.25). Catalysed by myo-inositol-1(or 4)-monophosphatase: 133922601; inositol-phosphate phosphatase / L-galactose 1-phosphate phosphatase: 133912831; inositol-phosphate phosphatase / L-galactose 1-phosphate phosphatase / histidinol-phosphatase: 133931074.
  3-Oxopropanoate => Acetyl-CoA. 3-Oxopropanoate + CoA + NAD+ <=> Acetyl-CoA + CO2 + NADH + H+ (R00705, EC 1.2.1.18, 1.2.1.27). Catalysed by malonate-semialdehyde dehydrogenase (acetylating) / methylmalonate-semialdehyde dehydrogenase: 133890674, 133892625.
  3-Oxopropanoate => Acetyl-CoA. 3-Oxopropanoate + CoA + NADP+ <=> Acetyl-CoA + CO2 + NADPH + H+ (R00706, EC 1.2.1.18). Catalysed by malonate-semialdehyde dehydrogenase (acetylating) / methylmalonate-semialdehyde dehydrogenase: 133890674, 133892625.
  Glycerone phosphate => D-Glyceraldehyde 3-phosphate. D-Glyceraldehyde 3-phosphate <=> Glycerone phosphate (R01015, EC 5.3.1.1). Catalysed by triosephosphate isomerase (TIM): 133891817, 133896402, 133897265, 133901616, 133909127.
  myo-Inositol => D-Glucuronate. myo-Inositol + Oxygen <=> D-Glucuronate + H2O (R01184, EC 1.13.99.1). Catalysed by inositol oxygenase: 133926896, 133930405.
  myo-Inositol => 1-Phosphatidyl-D-myo-inositol. CDP-diacylglycerol + myo-Inositol <=> CMP + 1-Phosphatidyl-D-myo-inositol (R01802, EC 2.7.8.11). Catalysed by CDP-diacylglycerol--inositol 3-phosphatidyltransferase: 133888996, 133924115.
  1-Phosphatidyl-D-myo-inositol => 1-Phosphatidyl-1D-myo-inositol 3-phosphate. ATP + 1-Phosphatidyl-D-myo-inositol <=> ADP + 1-Phosphatidyl-1D-myo-inositol 3-phosphate (R03362, EC 2.7.1.137). Catalysed by phosphatidylinositol 3-kinase: 133895481, 133898861.
  1-Phosphatidyl-1D-myo-inositol 3-phosphate => 1-Phosphatidyl-D-myo-inositol. 1-Phosphatidyl-1D-myo-inositol 3-phosphate + H2O <=> 1-Phosphatidyl-D-myo-inositol + Orthophosphate (R03363, EC 3.1.3.67). Catalysed by phosphatidylinositol-3,4,5-trisphosphate 3-phosphatase and dual-specificity protein phosphatase PTEN: 133912859, 133915861.
  Phosphatidylinositol-3,4,5-trisphosphate => 1-Phosphatidyl-D-myo-inositol 4,5-bisphosphate. Phosphatidylinositol-3,4,5-trisphosphate + H2O <=> 1-Phosphatidyl-D-myo-inositol 4,5-bisphosphate + Orthophosphate (R04513, EC 3.1.3.67). Catalysed by phosphatidylinositol-3,4,5-trisphosphate 3-phosphatase and dual-specificity protein phosphatase PTEN: 133912859, 133915861.
  1-Phosphatidyl-1D-myo-inositol 3-phosphate => 1-Phosphatidyl-1D-myo-inositol 3,5-bisphosphate. ATP + 1-Phosphatidyl-1D-myo-inositol 3-phosphate <=> ADP + 1-Phosphatidyl-1D-myo-inositol 3,5-bisphosphate (R05802, EC 2.7.1.150). Catalysed by 1-phosphatidylinositol-3-phosphate 5-kinase: 133895430, 133895479, 133896158, 133897924, 133898872, 133899109, 133912651, 133925341, 133925458, 133926633, 133930497.
  1-Phosphatidyl-1D-myo-inositol 3,5-bisphosphate => 1-Phosphatidyl-1D-myo-inositol 5-phosphate. 1-Phosphatidyl-1D-myo-inositol 3,5-bisphosphate + H2O <=> 1-Phosphatidyl-1D-myo-inositol 5-phosphate + Orthophosphate (R10928, EC 3.1.3.95). Catalysed by myotubularin-related protein 1/2: 133898485.
  1-Phosphatidyl-1D-myo-inositol 3,5-bisphosphate => 1-Phosphatidyl-1D-myo-inositol 3-phosphate. 1-Phosphatidyl-1D-myo-inositol 3,5-bisphosphate + H2O <=> 1-Phosphatidyl-1D-myo-inositol 3-phosphate + Orthophosphate (R12124, EC 3.1.3.-). Catalysed by phosphatidylinositol 3,5-bisphosphate 5-phosphatase: 133911746, 133919940.
  myo-Inositol => 1D-myo-Inositol 3-phosphate. ATP + myo-Inositol <=> ADP + 1D-myo-Inositol 3-phosphate (R07279, EC 2.7.1.64). Catalysed by 1D-myo-inositol 3-kinase: 133913260, 133915494.
  D-myo-Inositol 1,4,5-trisphosphate => 1D-myo-Inositol 1,4-bisphosphate. D-myo-Inositol 1,4,5-trisphosphate + H2O <=> 1D-myo-Inositol 1,4-bisphosphate + Orthophosphate (R03394, EC 3.1.3.56). Catalysed by type I inositol polyphosphate 5-phosphatase IP5P1/2: 133897417, 133901700.
  1D-myo-Inositol 1,4-bisphosphate => myo-Inositol 4-phosphate. 1D-myo-Inositol 1,4-bisphosphate + H2O <=> myo-Inositol 4-phosphate + Orthophosphate (R03393, EC 3.1.3.57). Catalysed by 3'(2'), 5'-bisphosphate nucleotidase / inositol polyphosphate 1-phosphatase: 133904845.
  myo-Inositol 4-phosphate => myo-Inositol. myo-Inositol 4-phosphate + H2O <=> myo-Inositol + Orthophosphate (R01186, EC 3.1.3.25). Catalysed by myo-inositol-1(or 4)-monophosphatase: 133922601; inositol-phosphate phosphatase / L-galactose 1-phosphate phosphatase: 133912831; inositol-phosphate phosphatase / L-galactose 1-phosphate phosphatase / histidinol-phosphatase: 133931074.
  1D-myo-Inositol 1,3,4,5-tetrakisphosphate => D-myo-Inositol 1,4,5-trisphosphate. 1D-myo-Inositol 1,3,4,5-tetrakisphosphate + H2O <=> D-myo-Inositol 1,4,5-trisphosphate + Orthophosphate (R03434, EC 3.1.3.62). Catalysed by multiple inositol-polyphosphate phosphatase / 2,3-bisphosphoglycerate 3-phosphatase: 133915146.
  1D-myo-Inositol 1,3,4-trisphosphate => 1D-myo-Inositol 1,3,4,5-tetrakisphosphate. ATP + 1D-myo-Inositol 1,3,4-trisphosphate <=> ADP + 1D-myo-Inositol 1,3,4,5-tetrakisphosphate (R03428, EC 2.7.1.159). Catalysed by inositol-1,3,4-trisphosphate 5/6-kinase / inositol-tetrakisphosphate 1-kinase: 133903031, 133903379, 133907550, 133907641, 133911962, 133913206, 133915540, 133918914; inositol-1,3,4-trisphosphate 5/6-kinase: 133897383, 133902233.
  Phytic acid => 1-Diphosinositol pentakisphosphate. ATP + Phytic acid <=> ADP + 1-Diphosinositol pentakisphosphate (R05799, EC 2.7.4.24). Catalysed by inositol-hexakisphosphate/diphosphoinositol-pentakisphosphate 1-kinase: 133908875, 133913058, 133915693.
  5-PP-InsP5 => 1D-myo-Inositol 1,5-bis(diphosphate) 2,3,4,6-tetrakisphosphate. ATP + 5-PP-InsP5 <=> ADP + 1D-myo-Inositol 1,5-bis(diphosphate) 2,3,4,6-tetrakisphosphate (R08964, EC 2.7.4.24). Catalysed by inositol-hexakisphosphate/diphosphoinositol-pentakisphosphate 1-kinase: 133908875, 133913058, 133915693.
  1D-myo-Inositol 3,4,5,6-tetrakisphosphate <=> 1D-myo-Inositol 1,3,4,5,6-pentakisphosphate. ATP + 1D-myo-Inositol 3,4,5,6-tetrakisphosphate <=> ADP + 1D-myo-Inositol 1,3,4,5,6-pentakisphosphate (R03479, EC 2.7.1.134). Catalysed by inositol-1,3,4-trisphosphate 5/6-kinase / inositol-tetrakisphosphate 1-kinase: 133903031, 133903379, 133907550, 133907641, 133911962, 133913206, 133915540, 133918914.
  D-Glucose 6-phosphate <=> 1D-myo-Inositol 3-phosphate (R07324, EC 5.5.1.4). Catalysed by myo-inositol-1-phosphate synthase: 133907445, 133911800, 133916741.

The pathway described above: Inositol phosphate metabolism - Phragmites australis (common reed)
KEGG pathway paua00562
Class: Metabolism > Carbohydrate metabolism

Modules complete in this genome:
  UDP-GlcA biosynthesis, myo-inositol => GlcA => UDP-GlcA (M00994)
